UDP-alpha-D-glucuronate biosynthesis in Clostridium ragsdalei P11

Class: Nucleotide-sugar biosynthesis. Proteins placed by automatic annotation (unreviewed entries).

Sub-pathway: UDP-alpha-D-glucuronate from UDP-alpha-D-glucose
Step 1 of 1: UDP-glucose 6-dehydrogenase (EC 1.1.1.22). Genes: tuaD (CLRAG_40250, A0A1A6AIB7), ywqF (CLRAG_38740, A0A1A6AIL5)
  UDP-alpha-D-glucose + 2 NAD(+) + H2O = UDP-alpha-D-glucuronate + 2 NADH + 3 H(+) [RHEA:23596]
